Phosphatidylethanolamine biosynthesis in Coturnix japonica

Class: Phospholipid metabolism. Proteins placed by automatic annotation (unreviewed entries).

Sub-pathway: phosphatidylethanolamine from CDP-diacylglycerol
Step 2 of 2: phosphatidylserine decarboxylase (EC 4.1.1.65). Genes: PISD (A0A8C2TMR9)
  a 1,2-diacyl-sn-glycero-3-phospho-L-serine + H(+) = a 1,2-diacyl-sn-glycero-3-phosphoethanolamine + CO2 [RHEA:20828]

Not placed at a step:
Other members. Genes: PISD (A0A8C2TM96), PCYT2 (A0A8C2UEF8)
